MapMan bin: Lipid metabolism > fatty acid biosynthesis > plastidial fatty acid synthase (ptFAS) system > hydroxyacyl-ACP dehydratase (ptHD)
Species: Chara braunii
Database: MapMan bin assignment (PLAZA 5.0)
Identifier: 5.1.4.3
Parent bin: Lipid metabolism > fatty acid biosynthesis > plastidial fatty acid synthase (ptFAS) system

Genes assigned to this bin (1):
- CBR_g26519
